MapMan bin: RNA biosynthesis > DNA-dependent RNA polymerase (Pol) complexes > Pol IV catalytic components > subunit 2
Species: Marchantia polymorpha
Database: MapMan bin assignment (PLAZA 5.0)
Identifier: 15.1.4.2
Parent bin: RNA biosynthesis > DNA-dependent RNA polymerase (Pol) complexes > Pol IV catalytic components

Genes assigned to this bin (1):
- Mapoly0058s0108
